L-methionine biosynthesis via de novo pathway in Agrococcus jenensis

Class: Amino-acid biosynthesis. Proteins placed by automatic annotation (unreviewed entries).

Sub-pathway: L-homoserine from L-aspartate
Step 1 of 3: aspartate kinase (EC 2.7.2.4). Genes: EDD26_0371 (A0A3N2APV8)
  L-aspartate + ATP = 4-phospho-L-aspartate + ADP [RHEA:23776]
Step 2 of 3: aspartate-semialdehyde dehydrogenase (EC 1.2.1.11). Genes: asd (EDD26_0370, A0A3N2AQ23)
  L-aspartate 4-semialdehyde + phosphate + NADP(+) = 4-phospho-L-aspartate + NADPH + H(+) [RHEA:24284]
Step 3 of 3: homoserine dehydrogenase (EC 1.1.1.3). Genes: EDD26_1819 (A0A3N2ATV6)
  L-homoserine + NAD(+) = L-aspartate 4-semialdehyde + NADH + H(+) [RHEA:15757]
  L-homoserine + NADP(+) = L-aspartate 4-semialdehyde + NADPH + H(+) [RHEA:15761]

Sub-pathway: O-acetyl-L-homoserine from L-homoserine
Step 1 of 1: homoserine O-acetyltransferase (EC 2.3.1.31). Genes: metXA (EDD26_2769, A0A3N2AWP0)
  L-homoserine + acetyl-CoA = O-acetyl-L-homoserine + CoA [RHEA:13701]

Not placed at a step:
Other members. Genes: EDD26_2256 (A0A3N2AUZ9)
